A KEGG organism pathway
Organism: Acidithiobacillus thiooxidans (Prokaryotes > Bacteria > other Pseudomonadota > Acidithiobacillus)
Projected from a reference pathway through KEGG orthologs, so not all of it need apply to this organism.

Reaction sequence 1:
(1) D-Glucose 1-phosphate => dTDP-glucose. dTTP + D-Glucose 1-phosphate <=> Diphosphate + dTDP-glucose (R02328, EC 2.7.7.24). Catalysed by glucose-1-phosphate thymidylyltransferase: rmlA (GCD22_00537).
(2) dTDP-glucose => dTDP-4-oxo-6-deoxy-D-glucose. dTDP-glucose <=> dTDP-4-oxo-6-deoxy-D-glucose + H2O (R06513, EC 4.2.1.46). Catalysed by dTDP-glucose 4,6-dehydratase: rmlB (GCD22_00532), GCD22_02995.
(3) dTDP-4-oxo-6-deoxy-D-glucose <=> dTDP-4-dehydro-beta-L-rhamnose (R06514, EC 5.1.3.13). Catalysed by dTDP-4-dehydrorhamnose 3,5-epimerase: rmlC (GCD22_00536).
(4) dTDP-4-dehydro-beta-L-rhamnose => dTDP-L-rhamnose. dTDP-L-rhamnose + NADP+ <=> dTDP-4-dehydro-beta-L-rhamnose + NADPH + H+ (R02777, EC 1.1.1.133). Catalysed by dTDP-4-dehydrorhamnose reductase: rmlD (GCD22_00533).

Compounds on the reference map, across all species:
D-Glucose 1-phosphate; dTDP-4-dehydro-beta-L-rhamnose; dTDP-glucose; dTDP-6-deoxy-beta-L-talose; dTDP-L-rhamnose; dTDP-4-amino-4,6-dideoxy-D-glucose; dTDP-D-glucuronate; dTDP-3,4-dioxo-2,6-dideoxy-D-glucose; dTDP-D-fucose; dTDP-4-dimethylamino-4,6-dideoxy-5-C-methyl-D-allose; dTDP-4-oxo-5-C-methyl-L-rhamnose; dTDP-4-amino-4,6-dideoxy-5-C-methyl-D-allose; dTDP-4-oxo-6-deoxy-D-glucose; dTDP-3-oxo-6-deoxy-D-glucose; dTDP-3-oxo-4,6-dideoxy-D-glucose; dTDP-3-amino-3,4,6-trideoxy-D-glucose; dTDP-D-desosamine; dTDP-6-deoxy-D-allose; dTDP-3-methyl-4-oxo-2,6-dideoxy-L-allose; dTDP-L-mycarose; Maltol; dTDP-L-megosamine; dTDP-L-olivose; dTDP-L-oleandrose; dTDP-4-oxo-2,6-dideoxy-D-glucose; dTDP-3-amino-3,6-dideoxy-D-glucose; dTDP-4-oxo-6-deoxy-D-allose; dTDP-4-oxo-2,6-dideoxy-L-mannose; dTDP-4-oxo-2,6-dideoxy-D-allose; dTDP-D-mycaminose; dTDP-3-amino-2,3,6-trideoxy-4-keto-D-glucose; dTDP-5-dimethyl-L-lyxose; dTDP-3-oxo-2,6-dideoxy-D-glucose; dTDP-2,6-dideoxy-D-kanosamine; dTDP-D-angolosamine; dTDP-4-oxo-2,3,6-trideoxy-D-glucose; dTDP-4-amino-2,3,4,6-tetradeoxy-D-glucose; dTDP-D-forosamine; dTDP-3-methyl-4-oxo-2,6-dideoxy-D-glucose; dTDP-3-amino-3,6-dideoxy-alpha-D-galactopyranose; dTDP-3-dimethylamino-3,6-dideoxy-alpha-D-galactopyranose; dTDP-3-dehydro-6-deoxy-alpha-D-galactopyranose; dTDP-3-acetamido-3,6-dideoxy-alpha-D-galactopyranose; dTDP-alpha-D-fucofuranose; dTDP-3-O-methyl-4-oxo-2,6-dideoxy-L-mannose; dTDP-3-N,N-dimethylamino-2,3,6-trideoxy-4-keto-D-glucose; dTDP-3-N,N-dimethylamino-4-oxo-2,3,6-trideoxy-L-allose; dTDP-4-hydroxyamino-4,6-dideoxy-alpha-D-glucose; dTDP-4-deoxy-4-thio-alpha-D-digitoxose; dTDP-3-O-methyl-beta-L-rhamnose; dTDP-4-oxo-alpha-D-xylose; dTDP-4-oxo-2-deoxy-alpha-D-pentos-2-ene; dTDP-4-oxo-2-deoxy-beta-L-xylose; dTDP-4-amino-2,4-dideoxy-beta-L-xylose; dTDP-4-methylamino-2,4-dideoxy-beta-L-xylose; dTDP-4-ethylamino-3-O-methyl-2,4-dideoxy-L-threo-pentopyranose; dTDP-3-methyl-4-oxo-alpha-D-ribopyranose; dTDP-madurosamine

This pathway is Polyketide sugar unit biosynthesis - Acidithiobacillus thiooxidans.
KEGG pathway atx00523
Class: Metabolism > Metabolism of terpenoids and polyketides

Modules complete in this genome:
* dTDP-L-Rha biosynthesis, Glc-1P => dTDP-L-Rha (M00793)

Related pathways:
* Novobiocin biosynthesis; Amino sugar and nucleotide sugar metabolism; Streptomycin biosynthesis
